Organism: Rhodomicrobium vannielii ATCC 17100, genome GCF_000166055.1 (Alphaproteobacteria); 10 of 11 orthologous groups of one pathway present.

- IlvA, Threonine deaminase (COG1171; EC 4.3.1.19): RVAN_RS04340 (WP_013418547.1, 423 aa), RVAN_RS10775 (WP_013419752.1, 334 aa)
  L-threonine = 2-oxobutanoate + NH4(+)
- IlvB, Acetolactate synthase large subunit (COG0028; EC 2.2.1.6): RVAN_RS00315 (WP_013417759.1, 558 aa), RVAN_RS11500 (WP_013419888.1, 587 aa), RVAN_RS13305 (WP_013420232.1, 603 aa)
  2 pyruvate + H(+) = (2S)-2-acetolactate + CO2
- IlvH, Acetolactate synthase small subunit (COG0440; EC 2.2.1.6): RVAN_RS11505 (WP_013419889.1, 182 aa)
  2 pyruvate + H(+) = (2S)-2-acetolactate + CO2
- IlvC, Ketol-acid reductoisomerase (COG0059; EC 1.1.1.86): RVAN_RS11510 (WP_280642138.1, 345 aa)
  (1) (2R)-2,3-dihydroxy-3-methylbutanoate + NADP(+) = (2S)-2-acetolactate + NADPH + H(+). (2) (2R,3R)-2,3-dihydroxy-3-methylpentanoate + NADP(+) = (S)-2-ethyl-2-hydroxy-3-oxobutanoate + NADPH + H(+)
- IlvD, Dihydroxyacid dehydratase (COG0129; EC 4.2.1.9): RVAN_RS13735 (WP_013420314.1, 618 aa), RVAN_RS15600 (WP_013420676.1, 609 aa)
  (2R)-2,3-dihydroxy-3-methylbutanoate = 3-methyl-2-oxobutanoate + H2O
- LeuA, Isopropylmalate synthase (COG0119; EC 2.3.3.13): RVAN_RS03500 (WP_013418383.1, 292 aa), RVAN_RS05675 (WP_013418802.1, 427 aa), RVAN_RS08400 (WP_013419315.1, 554 aa), RVAN_RS08440 (WP_013419323.1, 531 aa)
  3-methyl-2-oxobutanoate + acetyl-CoA + H2O = (2S)-2-isopropylmalate + CoA + H(+)
- LeuC, 3-isopropylmalate dehydratase large subunit (COG0065; EC 4.2.1.33): RVAN_RS16815 (WP_013420900.1, 468 aa)
  (2R,3S)-3-isopropylmalate = (2S)-2-isopropylmalate
- LeuD, 3-isopropylmalate dehydratase small subunit (COG0066; EC 4.2.1.33): RVAN_RS13190 (WP_013420213.1, 201 aa)
  (2R,3S)-3-isopropylmalate = (2S)-2-isopropylmalate
- IlvE, Branched-chain amino acid aminotransferase (COG0115; EC 2.6.1.42): RVAN_RS01125 (WP_013417919.1, 305 aa), RVAN_RS06630 (WP_013418984.1, 292 aa), RVAN_RS08475 (WP_210160458.1, 539 aa)
  L-leucine + 2-oxoglutarate = 4-methyl-2-oxopentanoate + L-glutamate
- AspB, Alanine aminotransferase (COG0436; EC 2.6.1.2): RVAN_RS06420 (WP_013418943.1, 400 aa), RVAN_RS11225 (WP_013419835.1, 397 aa), RVAN_RS16195 (WP_013420784.1, 408 aa), RVAN_RS17170 (WP_013420964.1, 397 aa)
  L-alanine + 2-oxoglutarate = pyruvate + L-glutamate
Not found in this genome: TyrB (COG1448)

Pathway or system: Isoleucine, leucine, valine biosynthesis.
